EMBL GEMs Ornithinimicrobium pekingense DSM 21552: Fatty acid synthesis
Organism: Ornithinimicrobium pekingense DSM 21552
3 reactions and 2 genes.
The model file names no subsystems; reactions are grouped by the subsystem or pathway that their identifiers have in BiGG, VMH, KEGG or MetaCyc, so a group may be only a fragment of its pathway.

- Acetyl-CoA + 23 H+ + 8 Malonyl-CoA + 16 NADPH → 8 CO2 + 9 CoA + 7 H2O + 16 NADP+ + Octadecanoate (n-C18:0) in the cytosol. B-ketoacyl synthetase (octadecanoate) (EC 2.3.1.41), encoded by WP_022920771.1 and WP_051145620.1.
- Acetyl-CoA + 22 H+ + 8 Malonyl-CoA + 15 NADPH → 8 CO2 + 9 CoA + 7 H2O + 15 NADP+ + Octadecenoate (n-C18:1) in the cytosol. B-ketoacyl synthetase (n-C18:1), encoded by WP_022920771.1 and WP_051145620.1.
- Acetyl-CoA + 19 H+ + 7 Malonyl-CoA + 13 NADPH → 7 CO2 + 8 CoA + 6 H2O + Hexadecenoate (n-C16:1) + 13 NADP+ in the cytosol. B-ketoacyl synthetase (n-C16:1), encoded by WP_022920771.1 and WP_051145620.1.